Pathway: Aminoacyl-tRNA biosynthesis - Plasmodium reichenowi
KEGG pathway prei00970
Organism: Plasmodium reichenowi (Eukaryotes > Protists > Alveolates > Apicomplexans)
Derived from the reference map by orthology, which does not show that the pathway is active here.
Class: Genetic Information Processing > Translation

Reactions:
L-Tyrosine => L-Tyrosyl-tRNA(Tyr). ATP + L-Tyrosine + tRNA(Tyr) <=> AMP + Diphosphate + L-Tyrosyl-tRNA(Tyr) (R02918, EC 6.1.1.1). Catalysed by tyrosyl-tRNA synthetase: PRSY57_0807500, PRSY57_1115900.
L-Alanine => L-Alanyl-tRNA. ATP + L-Alanine + tRNA(Ala) <=> AMP + Diphosphate + L-Alanyl-tRNA (R03038, EC 6.1.1.7). Catalysed by alanyl-tRNA synthetase: PRSY57_1366600.
L-Arginine => L-Arginyl-tRNA(Arg). ATP + L-Arginine + tRNA(Arg) <=> AMP + Diphosphate + L-Arginyl-tRNA(Arg) (R03646, EC 6.1.1.19). Catalysed by arginyl-tRNA synthetase: PRSY57_1217900.
L-Asparagine => L-Asparaginyl-tRNA(Asn). ATP + L-Asparagine + tRNA(Asn) <=> AMP + Diphosphate + L-Asparaginyl-tRNA(Asn) (R03648, EC 6.1.1.22). Catalysed by asparaginyl-tRNA synthetase: PRSY57_0508800, PRSY57_0210700.
L-Cysteine => L-Cysteinyl-tRNA(Cys). ATP + L-Cysteine + tRNA(Cys) <=> AMP + Diphosphate + L-Cysteinyl-tRNA(Cys) (R03650, EC 6.1.1.16). Catalysed by cysteinyl-tRNA synthetase: PRSY57_1014600.
L-Glutamine => Glutaminyl-tRNA. ATP + L-Glutamine + tRNA(Gln) <=> AMP + Diphosphate + Glutaminyl-tRNA (R03652, EC 6.1.1.18). Catalysed by glutaminyl-tRNA synthetase: PRSY57_0019700A.
Glycine => Glycyl-tRNA(Gly). ATP + Glycine + tRNA(Gly) <=> AMP + Diphosphate + Glycyl-tRNA(Gly) (R03654, EC 6.1.1.14). Catalysed by glycyl-tRNA synthetase: PRSY57_1419700.
L-Histidine => L-Histidyl-tRNA(His). ATP + L-Histidine + tRNA(His) <=> AMP + Diphosphate + L-Histidyl-tRNA(His) (R03655, EC 6.1.1.21). Catalysed by histidyl-tRNA synthetase: PRSY57_0932000, PRSY57_1444400.
L-Isoleucine => L-Isoleucyl-tRNA(Ile). ATP + L-Isoleucine + tRNA(Ile) <=> AMP + Diphosphate + L-Isoleucyl-tRNA(Ile) (R03656, EC 6.1.1.5). Catalysed by isoleucyl-tRNA synthetase: PRSY57_1331900.
L-Leucine => L-Leucyl-tRNA. ATP + L-Leucine + tRNA(Leu) <=> AMP + Diphosphate + L-Leucyl-tRNA (R03657, EC 6.1.1.4). Catalysed by leucyl-tRNA synthetase: PRSY57_0827500, PRSY57_0621200.
L-Lysine => L-Lysyl-tRNA. ATP + L-Lysine + tRNA(Lys) <=> AMP + Diphosphate + L-Lysyl-tRNA (R03658, EC 6.1.1.6). Catalysed by lysyl-tRNA synthetase, class II: PRSY57_1349100, PRSY57_1416100.
L-Methionine => L-Methionyl-tRNA. ATP + L-Methionine + tRNA(Met) <=> AMP + Diphosphate + L-Methionyl-tRNA (R03659, EC 6.1.1.10). Catalysed by methionyl-tRNA synthetase: PRSY57_1034200, PRSY57_1004400.
L-Methionyl-tRNA + 10-Formyltetrahydrofolate <=> Tetrahydrofolate + N-Formylmethionyl-tRNA (R03940, EC 2.1.2.9). Catalysed by methionyl-tRNA formyltransferase: PRSY57_1312200.
L-Phenylalanine => L-Phenylalanyl-tRNA(Phe). ATP + L-Phenylalanine + tRNA(Phe) <=> AMP + Diphosphate + L-Phenylalanyl-tRNA(Phe) (R03660, EC 6.1.1.20). Catalysed by phenylalanyl-tRNA synthetase alpha chain: PRSY57_0602300, PRSY57_0107600, PRSY57_1231300; phenylalanyl-tRNA synthetase beta chain: PRSY57_1102500.
L-Proline => L-Prolyl-tRNA(Pro). ATP + L-Proline + tRNA(Pro) <=> AMP + Diphosphate + L-Prolyl-tRNA(Pro) (R03661, EC 6.1.1.15). Catalysed by prolyl-tRNA synthetase: PRSY57_0923300, PRSY57_1213100.
L-Serine => L-Seryl-tRNA(Ser). ATP + L-Serine + tRNA(Ser) <=> AMP + Diphosphate + L-Seryl-tRNA(Ser) (R03662, EC 6.1.1.11). Catalysed by seryl-tRNA synthetase: PRSY57_0715000, PRSY57_1215300.
L-Threonine => L-Threonyl-tRNA(Thr). ATP + L-Threonine + tRNA(Thr) <=> AMP + Diphosphate + L-Threonyl-tRNA(Thr) (R03663, EC 6.1.1.3). Catalysed by threonyl-tRNA synthetase: PRSY57_1124500.
L-Tryptophan => L-Tryptophanyl-tRNA(Trp). ATP + L-Tryptophan + tRNA(Trp) <=> AMP + Diphosphate + L-Tryptophanyl-tRNA(Trp) (R03664, EC 6.1.1.2). Catalysed by tryptophanyl-tRNA synthetase: PRSY57_1335900, PRSY57_1251100.
L-Valine => L-Valyl-tRNA(Val). ATP + L-Valine + tRNA(Val) <=> AMP + Diphosphate + L-Valyl-tRNA(Val) (R03665, EC 6.1.1.9). Catalysed by valyl-tRNA synthetase: PRSY57_1461200, PRSY57_0310500.
L-Aspartate => L-Aspartyl-tRNA(Asp). tRNA(Asp) + L-Aspartate + ATP <=> L-Aspartyl-tRNA(Asp) + Diphosphate + AMP (R05577, EC 6.1.1.12). Catalysed by aspartyl-tRNA synthetase: PRSY57_0513400; aspartyl-tRNA synthetase: PRSY57_0100800.
L-Glutamate => L-Glutamyl-tRNA(Glu). tRNA(Glu) + L-Glutamate + ATP <=> L-Glutamyl-tRNA(Glu) + Diphosphate + AMP (R05578, EC 6.1.1.17). Catalysed by glutamyl-tRNA synthetase: PRSY57_1348200.
L-Serine => L-Seryl-tRNA(Sec). ATP + L-Serine + tRNA(Sec) <=> AMP + Diphosphate + L-Seryl-tRNA(Sec) (R08218, EC 6.1.1.11). Catalysed by seryl-tRNA synthetase: PRSY57_0715000, PRSY57_1215300.
O-Phosphoseryl-tRNA(Sec) => L-Selenocysteinyl-tRNA(Sec). O-Phosphoseryl-tRNA(Sec) + Selenophosphoric acid + H2O <=> L-Selenocysteinyl-tRNA(Sec) + 2 Orthophosphate (R08224, EC 2.9.1.2). Catalysed by O-phospho-L-seryl-tRNASec:L-selenocysteinyl-tRNA synthase: PRSY57_1204400.
